# Biosynthesis of various plant secondary metabolites - Shewanella bicestrii
KEGG pathway sbj00999
Organism: Shewanella bicestrii (Prokaryotes > Bacteria > other Gammaproteobacteria > Shewanella)
The steps and any description are KEGG's general ones. This genome's genes are matched to them by orthology.
Class: Metabolism > Biosynthesis of other secondary metabolites

[Reactions]
* L-Methionine => S-Adenosyl-L-methionine. Orthophosphate + Diphosphate + S-Adenosyl-L-methionine <=> ATP + L-Methionine + H2O (R00177, EC 2.5.1.6). Catalysed by S-adenosylmethionine synthetase: CF168_02250, CF168_04020.
* 3-Dehydroshikimate => 3,5-Dehydroshikimate. 3-Dehydroshikimate + NADP+ <=> 3,5-Dehydroshikimate + NADPH + H+ (R12885, EC 1.1.1.25). Catalysed by shikimate dehydrogenase: CF168_00220.
